# Coenzyme metabolism > pyridoxalphosphate biosynthesis

Organism: Brassica napus
Source: MapMan bin assignment (PLAZA 5.0)

Coenzyme metabolism > pyridoxalphosphate biosynthesis > pyridoxal 5'-phosphate synthase complex (10):
A01p38060, A03p00320, A04p29260, A10p17720, C01p48250, C02p00170, C02p11600, C03p00480, C04p66520, C09p53180

Coenzyme metabolism > pyridoxalphosphate biosynthesis > salvage biosynthetic pathway (2):
- A04p11070
- C04p44790

Identifier: 7.7
Parent bin: Coenzyme metabolism
Child terms with annotated genes: Coenzyme metabolism > pyridoxalphosphate biosynthesis > pyridoxal 5'-phosphate synthase complex (10); Coenzyme metabolism > pyridoxalphosphate biosynthesis > salvage biosynthetic pathway (2)
